EMBL GEMs Lactobacillus similis DSM 23365 JCM 2765: Transport
Organism: Lactobacillus similis DSM 23365 JCM 2765
74 reactions and 57 genes.
The model file names no subsystems; reactions are grouped by the subsystem or pathway that their identifiers have in BiGG, VMH, KEGG or MetaCyc, so a group may be only a fragment of its pathway.

reaction | equation | compartment | EC | gene rule | PMID
2HXMPt6: 2  hydroxymethyl phenol transport inout via proton symport | H+ [extracellular space] + 2 Hydroxymethyl phenol [extracellular space] <-> H+ [cytosol] + 2 Hydroxymethyl phenol [cytosol] | several | - | - | -
2PGLYCt6: 2 Phosphoglycolate transport inout via proton symport | H+ [extracellular space] + 2-Phosphoglycolate [extracellular space] <-> 2-Phosphoglycolate [cytosol] + H+ [cytosol] | several | - | - | -
ABTt_1: L arabinitol transport via passive diffusion | L Arabinitol [extracellular space] <-> L Arabinitol [cytosol] | several | - | - | -
AGMPTRCtpp: Agmatine/putrescine antiporter (periplasm) | Putrescine [cytosol] + Agmatine [periplasm] <-> Agmatine [cytosol] + Putrescine [periplasm] | several | - | - | -
ARBt2r: L-arabinose transport via proton symport | L-Arabinose [extracellular space] + H+ [extracellular space] <-> L-Arabinose [cytosol] + H+ [cytosol] | several | - | WP_054735312.1 | -
ARBTpts: Arbutin transport via PEPPyr PTS | Phosphoenolpyruvate [cytosol] + Arbutin [extracellular space] -> Arbutin 6-phosphate [cytosol] + Pyruvate [cytosol] | several | - | - | -
ASPt2r: L aspartate reversible transport via proton symport | L-Aspartate [extracellular space] + H+ [extracellular space] <-> L-Aspartate [cytosol] + H+ [cytosol] | several | - | WP_054737212.1 | -
BTDt_RR: R R  butanediol transport | R R 2 3 Butanediol [cytosol] <-> R R 2 3 Butanediol [extracellular space] | several | - | - | -
CA2abc1: Calcium efflux  via ABC system | ATP [cytosol] + Calcium [cytosol] + H2O [cytosol] -> ADP [cytosol] + H+ [cytosol] + Phosphate [cytosol] + Calcium [extracellular space] | several | 3.6.3, 3.6.3.8 | WP_082405045.1 | -
CAt4: Calcium transport inout via proton antiporter | Calcium [cytosol] + H+ [extracellular space] <-> H+ [cytosol] + Calcium [extracellular space] | several | - | - | -
CHLabc: Choline transport via ABC system | ATP [cytosol] + H2O [cytosol] + Choline [extracellular space] -> ADP [cytosol] + Choline [cytosol] + H+ [cytosol] + Phosphate [cytosol] | several | - | WP_054737065.1 and WP_054737066.1 | -
COabc: Cobalt transport via ABC system | ATP [cytosol] + H2O [cytosol] + Co2+ [extracellular space] -> ADP [cytosol] + Co2+ [cytosol] + H+ [cytosol] + Phosphate [cytosol] | several | - | (WP_054733715.1 and WP_054733718.1) or (WP_054733986.1 and WP_054733989.1 and WP_082405058.1) | -
COAt | CoA [extracellular space] <-> CoA [cytosol] | several | - | - | -
CRNabc: L-carnitine transport via ABC system | ATP [cytosol] + H2O [cytosol] + L-Carnitine [extracellular space] -> ADP [cytosol] + L-Carnitine [cytosol] + H+ [cytosol] + Phosphate [cytosol] | several | - | WP_054737065.1 and WP_054737066.1 | -
CSNt2: Cytosine transport in via proton symport | Cytosine [extracellular space] + H+ [extracellular space] -> Cytosine [cytosol] + H+ [cytosol] | several | - | - | -
CYSGLYt2ir: Cys Gly transport in via symport | Cys-Gly [extracellular space] + H+ [extracellular space] -> Cys-Gly [cytosol] + H+ [cytosol] | several | - | - | -
DACTt3: Diacetyl transport out via proton antiport | H+ [extracellular space] + Diacetyl [cytosol] -> H+ [cytosol] + Diacetyl [extracellular space] | several | - | - | -
DALAt2r: D-alanine transport via proton symport | D-Alanine [extracellular space] + H+ [extracellular space] <-> D-Alanine [cytosol] + H+ [cytosol] | several | - | WP_054732374.1 or WP_054732881.1 | -
DDCAt2pp: Dodecanoate transport via proton symport | Dodecanoate (n-C12:0) [periplasm] + H+ [periplasm] -> Dodecanoate (n-C12:0) [cytosol] + H+ [cytosol] | several | - | - | -
DSERt2: D-serine transport via proton symport | H+ [extracellular space] + D-Serine [extracellular space] <-> H+ [cytosol] + D-Serine [cytosol] | several | - | WP_054732374.1 or WP_054732881.1 | -
ETHAt6: Ethanolamine transport inout via proton symport | Ethanolamine [extracellular space] + H+ [extracellular space] -> Ethanolamine [cytosol] + H+ [cytosol] | several | - | WP_054732729.1 | -
FE3t: Ferric iron uptake, plasma membrane | Fe3+ [extracellular space] -> Fe3+ [cytosol] | several | - | - | -
FOLt: Folate transport via proton simport | H+ [extracellular space] + Folate [extracellular space] <-> H+ [cytosol] + Folate [cytosol] | several | - | - | -
FUMt2r: Fumarate reversible transport via symport | Fumarate [extracellular space] + H+ [extracellular space] <-> Fumarate [cytosol] + H+ [cytosol] | several | - | WP_054733000.1 | -
GLCNt2ir: D gluconate transport via proton symport | H+ [extracellular space] + D Gluconate [extracellular space] -> H+ [cytosol] + D Gluconate [cytosol] | several | - | WP_054737179.1 | -
GLCNt2r: D-gluconate transport via proton symport, reversible | D-Gluconate [extracellular space] + H+ [extracellular space] <-> D-Gluconate [cytosol] + H+ [cytosol] | several | - | WP_054737179.1 | -
GLNabc: L-glutamine transport via ABC system | ATP [cytosol] + H2O [cytosol] + L-Glutamine [extracellular space] -> ADP [cytosol] + L-Glutamine [cytosol] + H+ [cytosol] + Phosphate [cytosol] | several | 3.6.3.21 | (WP_054736174.1 and WP_054736487.1 and WP_054736488.1) or (WP_054737175.1 and WP_054737176.1 and WP_054737177.1 and WP_054737178.1) | -
GLUabc: L-glutamate transport via ABC system | ATP [cytosol] + H2O [cytosol] + L-Glutamate [extracellular space] -> ADP [cytosol] + L-Glutamate [cytosol] + H+ [cytosol] + Phosphate [cytosol] | several | 3.6.3.21 | WP_054737453.1 and WP_054737465.1 | -
GLUt2r: L glutamate transport via proton symport  reversible | L-Glutamate [extracellular space] + H+ [extracellular space] <-> L-Glutamate [cytosol] + H+ [cytosol] | several | - | WP_054733000.1 or WP_054737212.1 | -
GLUt4: Na+/glutamate symport | L-Glutamate [extracellular space] + Sodium [extracellular space] -> L-Glutamate [cytosol] + Sodium [cytosol] | several | - | WP_054737212.1 | -
GLYBabc: Glycine betaine transport via ABC system | ATP [cytosol] + H2O [cytosol] + Glycine betaine [extracellular space] -> ADP [cytosol] + Glycine betaine [cytosol] + H+ [cytosol] + Phosphate [cytosol] | several | - | WP_054737065.1 and WP_054737066.1 | -
GLYBt2r: Glycine betaine transport via proton symport, reversible | Glycine betaine [extracellular space] + H+ [extracellular space] <-> Glycine betaine [cytosol] + H+ [cytosol] | several | - | WP_054733229.1 | -
GLYC3Pabc: Sn-Glycerol 3-phosphate transport via ABC system | ATP [cytosol] + H2O [cytosol] + Glycerol 3-phosphate [extracellular space] -> ADP [cytosol] + Glycerol 3-phosphate [cytosol] + H+ [cytosol] + Phosphate [cytosol] | several | 3.6.3.20 | WP_054737514.1 and WP_054737515.1 and WP_054737516.1 | -
GLYCt1: Glycerol transport via uniport (facilitated diffusion) | Glycerol [extracellular space] -> Glycerol [cytosol] | several | - | WP_054734581.1 | -
HDCAt2pp: Hexadecanoate transport via proton symport | H+ [periplasm] + Hexadecanoate (n-C16:0) [periplasm] -> H+ [cytosol] + Hexadecanoate (n-C16:0) [cytosol] | several | - | WP_054737081.1 | -
HEMEti: Heme transport via ABC system | ATP [cytosol] + H2O [cytosol] + Protoheme [extracellular space] -> ADP [cytosol] + H+ [cytosol] + Protoheme [cytosol] + Phosphate [cytosol] | several | 3.6.3.41 | - | -
HISt2r: L histidine reversible transport via proton symport | H+ [extracellular space] + L-Histidine [extracellular space] <-> H+ [cytosol] + L-Histidine [cytosol] | several | - | WP_054735222.1 | -
HQNt6: Hydroquinone transport inout via proton symport | H+ [extracellular space] + Hydroquinone [extracellular space] <-> H+ [cytosol] + Hydroquinone [cytosol] | several | - | - | -
ID3ACALDt: Indoleacetaldehyde transport  extracellular | Indole 3 acetaldehyde [cytosol] <-> Indole 3 acetaldehyde [extracellular space] | several | - | - | -
ILEt2r: L isoleucine reversible transport via proton symport | H+ [extracellular space] + L-Isoleucine [extracellular space] <-> H+ [cytosol] + L-Isoleucine [cytosol] | several | - | WP_054735062.1 | -
INSTt2: Inositol transport in via proton symport | H+ [extracellular space] + Myo-Inositol [extracellular space] <-> H+ [cytosol] + Myo-Inositol [cytosol] | several | - | - | -
LEUt2r: L leucine reversible transport via proton symport | H+ [extracellular space] + L-Leucine [extracellular space] <-> H+ [cytosol] + L-Leucine [cytosol] | several | - | WP_054735062.1 | -
MALt2r: L malate reversible transport via proton symport | H+ [extracellular space] + L-Malate [extracellular space] <-> H+ [cytosol] + L-Malate [cytosol] | several | - | WP_054733000.1 | -
MALTabc: Maltose transport via ABC system | ATP [cytosol] + H2O [cytosol] + Maltose [extracellular space] -> ADP [cytosol] + H+ [cytosol] + Maltose [cytosol] + Phosphate [cytosol] | several | 3.6.3.19 | - | -
MAN1Pt6: MAN1P transport inout via proton symport | H+ [extracellular space] + D-Mannose 1-phosphate [extracellular space] <-> H+ [cytosol] + D-Mannose 1-phosphate [cytosol] | several | - | - | -
MAN6Pt6: MAN6P transport inout via proton symport | H+ [extracellular space] + D-Mannose 6-phosphate [extracellular space] <-> H+ [cytosol] + D-Mannose 6-phosphate [cytosol] | several | - | - | -
METabc: L-methionine transport via ABC system | ATP [cytosol] + H2O [cytosol] + L-Methionine [extracellular space] -> ADP [cytosol] + H+ [cytosol] + L-Methionine [cytosol] + Phosphate [cytosol] | several | - | (WP_054732428.1 and WP_054732431.1 and WP_054733880.1) or (WP_054736133.1 and WP_054736135.1 and WP_054736137.1) | -
METSabc: L methionine S oxide transport via ABC system | ATP [cytosol] + H2O [cytosol] + L Methionine S oxide [extracellular space] -> ADP [cytosol] + H+ [cytosol] + Phosphate [cytosol] + L Methionine S oxide [cytosol] | several | - | WP_054736133.1 and WP_054736135.1 and WP_054736137.1 | -
METSRabc: L methionine R oxide transport via ABC system | ATP [cytosol] + H2O [cytosol] + L methionine R oxide [extracellular space] -> ADP [cytosol] + H+ [cytosol] + Phosphate [cytosol] + L methionine R oxide [cytosol] | several | - | WP_054736133.1 and WP_054736135.1 and WP_054736137.1 | -
MG2abc: Magnesium transport via ABC system | ATP [cytosol] + H2O [cytosol] + Magnesium [extracellular space] -> ADP [cytosol] + H+ [cytosol] + Magnesium [cytosol] + Phosphate [cytosol] | several | 3.6.3.2 | WP_054735725.1 | -
MNt2: Manganese transport in via proton symport | H+ [extracellular space] + Mn2+ [extracellular space] -> H+ [cytosol] + Mn2+ [cytosol] | several | - | WP_054737506.1 | -
NAt3_2: Sodium proton antiporter (H:NA is 2) | Sodium [cytosol] + 2 H+ [extracellular space] -> 2 H+ [cytosol] + Sodium [extracellular space] | several | - | WP_054732555.1 | -
NIabc: Nickel transport via ABC system | ATP [cytosol] + H2O [cytosol] + Nickel [extracellular space] -> ADP [cytosol] + H+ [cytosol] + Nickel [cytosol] + Phosphate [cytosol] | several | 3.6.3.24 | WP_054736977.1 | -
OCDCAt2pp: Octadecanoate transport via proton symport | H+ [periplasm] + Octadecanoate (n-C18:0) [periplasm] -> H+ [cytosol] + Octadecanoate (n-C18:0) [cytosol] | several | - | - | -
OCDCEAt2pp: Octadecenoate transport via proton symport | H+ [periplasm] + Octadecenoate (n-C18:1) [periplasm] -> H+ [cytosol] + Octadecenoate (n-C18:1) [cytosol] | several | - | - | -
PIabc: Phosphate transport via ABC system | ATP [cytosol] + H2O [cytosol] + Phosphate [extracellular space] -> ADP [cytosol] + H+ [cytosol] + 2 Phosphate [cytosol] | several | 3.6.3.27 | WP_054737002.1 or (WP_054736328.1 and WP_054736331.1 and WP_054737002.1 and WP_054737004.1 and WP_054737006.1) | -
PROabc: L-proline transport via ABC system | ATP [cytosol] + H2O [cytosol] + L-Proline [extracellular space] -> ADP [cytosol] + H+ [cytosol] + Phosphate [cytosol] + L-Proline [cytosol] | several | - | WP_054737065.1 and WP_054737066.1 | -
QUINtex | Quinate [extracellular space] <-> Quinate [periplasm] | several | - | - | -
RAFFINt2: Raffinose transport in via proton symport | H+ [extracellular space] + Raffinose [extracellular space] -> H+ [cytosol] + Raffinose [cytosol] | several | - | - | -
RIBabc: D-ribose transport via ABC system | ATP [cytosol] + H2O [cytosol] + D-Ribose [extracellular space] -> ADP [cytosol] + H+ [cytosol] + Phosphate [cytosol] + D-Ribose [cytosol] | several | 3.6.3.17 | WP_054737019.1 and WP_054737342.1 | -
RIBFLVt2: Riboflavin transport in via proton symport | H+ [extracellular space] + Riboflavin [extracellular space] -> H+ [cytosol] + Riboflavin [cytosol] | several | - | WP_054735620.1 | -
SALCpts: Salicin transport via PEP:Pyr PTS | Phosphoenolpyruvate [cytosol] + Salicin [extracellular space] -> Pyruvate [cytosol] + Salicin 6-phosphate [cytosol] | several | - | - | -
SERt2r: L serine reversible transport via proton symport | H+ [extracellular space] + L-Serine [extracellular space] <-> H+ [cytosol] + L-Serine [cytosol] | several | - | WP_054732374.1 or WP_054732881.1 | -
SKMt2 | H+ [extracellular space] + Shikimate [extracellular space] <-> H+ [cytosol] + Shikimate [cytosol] | several | - | WP_054733428.1 | -
St: Sulfur diffusion | Sulfur [extracellular space] <-> Sulfur [cytosol] | several | - | none (spontaneous) | -
SULabc: Sulfate transport via ABC system | ATP [cytosol] + H2O [cytosol] + Sulfate [extracellular space] -> ADP [cytosol] + H+ [cytosol] + Phosphate [cytosol] + Sulfate [cytosol] | several | 3.6.3.25 | WP_054732903.1 | -
TAURabc: Taurine transport via ABC system | ATP [cytosol] + H2O [cytosol] + Taurine [extracellular space] -> ADP [cytosol] + H+ [cytosol] + Phosphate [cytosol] + Taurine [cytosol] | several | 3.6.3.36 | WP_054736761.1 and WP_082405023.1 and WP_082405100.1 | -
TTDCAt2pp: Tetradecanoate transport via proton symport | H+ [periplasm] + Tetradecanoate (n-C14:0) [periplasm] -> H+ [cytosol] + Tetradecanoate (n-C14:0) [cytosol] | several | - | - | -
URATEt_1: Urate permease | H+ [extracellular space] + Urate [extracellular space] <-> H+ [cytosol] + Urate [cytosol] | several | - | WP_054736738.1 | -
VALt2r: L valine reversible transport via proton symport | H+ [extracellular space] + L-Valine [extracellular space] <-> H+ [cytosol] + L-Valine [cytosol] | several | - | WP_054735062.1 | -
XANt2: Xanthine transport in via proton symport | H+ [extracellular space] + Xanthine [extracellular space] -> H+ [cytosol] + Xanthine [cytosol] | several | - | WP_054736738.1 | -
ZNabc: Zinc transport via ABC system | ATP [cytosol] + H2O [cytosol] + Zinc [extracellular space] -> ADP [cytosol] + H+ [cytosol] + Phosphate [cytosol] + Zinc [cytosol] | several | 3.6.3.5 | - | -
Cuabc: Copper transport via ABC system | ATP [cytosol] + H2O [cytosol] + Cu2+ [extracellular space] -> ADP [cytosol] + Cu2+ [cytosol] + H+ [cytosol] + Phosphate [cytosol] | several | 3.6.3.4 | - | -
Cut1: Copper export via ATPase | ATP [cytosol] + Cu2+ [cytosol] + H2O [cytosol] -> ADP [cytosol] + H+ [cytosol] + Phosphate [cytosol] + Cu2+ [extracellular space] | several | 3.6.3.4 | WP_054737440.1 | -